# DNA damage response > DNA damage sensing and signalling > DNA damage checkpoint activation > 9-1-1 DNA damage sensor complex > component RAD9

Organism: Oryza sativa ssp. indica
Source: MapMan bin assignment (PLAZA 5.0)

Genes assigned to this bin (1):
- OsR498G0305928400.01

Identifier: 14.1.3.2.1
Parent bin: DNA damage response > DNA damage sensing and signalling > DNA damage checkpoint activation > 9-1-1 DNA damage sensor complex
